One subsystem of Gut microbiome atlas model msp_1370, a genome-scale metabolic model of unclassified RF39 Mollicutes (metagenomic species pangenome msp_1370): 32 reactions.
The model file names no subsystems; reactions are grouped by the subsystem or pathway that their identifiers have in BiGG, VMH, KEGG or MetaCyc, so a group may be only a fragment of its pathway.

reaction | equation | compartment | EC | gene rule | PMID
Cytidine-5'-monophosphate phosphoribo(deoxyribo)hydrolase | H2O + CMP ⇌ ribose-5-phosphate + Cytosine | cytosol | 3.2.2.10 | - | -
Cytidine:orthophosphate alpha-D-ribosyltransferase | Phosphate + H+ + Cytidine ⇌ Cytosine + Ribose 1-phosphate | cytosol | 2.4.2.2 | - | -
Uridine:orthophosphate ribosyltransferase | Phosphate + H+ + Uridine ⇌ Uracil + Ribose 1-phosphate | cytosol | 2.4.2.2, 2.4.2.3 | - | -
deoxyuridine:orthophosphate 2-deoxy-D-ribosyltransferase | Phosphate + H+ + Deoxyuridine ⇌ Uracil + deoxyribose-1-phosphate | cytosol | 2.4.2.1, 2.4.2.4, 2.4.2.23, 2.4.2.2 | - | -
Thymidine:orthophosphate deoxyribosyltransferase | Phosphate + H+ + Thymidine ⇌ Thymine + deoxyribose-1-phosphate | cytosol | 2.4.2.4 | - | -
ATP:CMP phosphotransferase | ATP + CMP ⇌ ADP + CDP | cytosol | 2.7.4.14 | - | -
P1,P4-Bis(5'-nucleosyl)-tetraphosphate nucleotidohydrolase | H2O + UppppU → UTP + UMP | cytosol | 3.6.1.17 | - | -
UTP:cytidine 5'-phosphotransferase | UTP + Cytidine → UDP + CMP | cytosol | 2.7.1.48 | - | -
UTP:ammonia ligase(ADP-forming) | H2O + ATP + L-Glutamine + UTP → ADP + Phosphate + L-Glutamate + CTP + 2 H+ | cytosol | 6.3.4.2 | - | -
UTP:uridine 5'-phosphotransferase | UTP + Uridine → UDP + UMP | cytosol | 2.7.1.48 | - | -
ATP:nucleoside-phosphate phosphotransferase | ATP + UMP ⇌ ADP + UDP | cytosol | 2.7.4.4, 2.7.4.14, 2.7.4.22, 2.7.4.- | - | -
Ribonucleotide reductase: UTP | UTP + trdrd → H2O + dUTP + trdox | cytosol | 1.17.4.2 | - | -
dUTP nucleotidohydrolase | H2O + dUTP → PPi + dUMP | cytosol | 3.6.1.19, 3.6.1.23 | - | -
ATP:dTMP phosphotransferase | ATP + dUMP ⇌ ADP + dUDP | cytosol | 2.7.4.4, 2.7.4.9 | - | -
dUTP:uridine 5'-phosphotransferase | Uridine + dUTP → UMP + dUDP | cytosol | 2.7.1.48 | - | -
dUTP:cytidine 5'-phosphotransferase | dUTP + Cytidine → CMP + dUDP | cytosol | 2.7.1.48 | - | -
ATP:dTMP phosphotransferase | ATP + dTMP ⇌ ADP + dTDP | cytosol | 2.7.4.12, 2.7.4.9 | - | -
Deoxycytidine aminohydrolase | H2O + H+ + Deoxycytidine → NH3 + Deoxyuridine | cytosol | 3.5.4.14, 3.5.4.5 | - | -
ATP:deoxyuridine 5'-phosphotransferase | ATP + Deoxyuridine → ADP + dUMP | cytosol | 2.7.1.21 | - | -
2',3'-Cyclic UMP 3'-nucleotidohydrolase | H2O + 2',3'-Cyclic UMP → 3'-UMP | cytosol | 3.1.4.16 | - | -
Uridine 3'-monophosphate phosphohydrolase | H2O + 3'-UMP → Phosphate + H+ + Uridine | cytosol | 3.1.3.6 | - | -
ATP:uridine 5'-phosphotransferase | ATP + Uridine → ADP + UMP | cytosol | 2.7.1.48 | - | -
GTP:uridine 5'-phosphotransferase | GTP + Uridine → GDP + UMP | cytosol | 2.7.1.48 | - | -
ITP:uridine 5'-phosphotransferase | ITP + Uridine → IDP + UMP | cytosol | 2.7.1.48 | - | -
dGTP:uridine 5'-phosphotransferase | dGTP + Uridine → UMP + dGDP | cytosol | 2.7.1.48 | - | -
2',3'-Cyclic CMP 3'-nucleotidohydrolase | H2O + 2',3'-Cyclic CMP → 3'-CMP | cytosol | 3.1.4.16 | - | -
Cytidine 3'-phosphate phosphohydrolase | H2O + 3'-CMP → Phosphate + H+ + Cytidine | cytosol | 3.1.3.6 | - | -
ATP:cytidine 5'-phosphotransferase | ATP + Cytidine → ADP + CMP | cytosol | 2.7.1.48 | - | -
GTP:cytidine 5'-phosphotransferase | GTP + Cytidine → GDP + CMP | cytosol | 2.7.1.48 | - | -
ITP:cytidine 5'-phosphotransferase | ITP + Cytidine → CMP + IDP | cytosol | 2.7.1.48 | - | -
Cytidine aminohydrolase | H2O + H+ + Cytidine → NH3 + Uridine | cytosol | 3.5.4.5 | - | -
dGTP:cytidine 5'-phosphotransferase | dGTP + Cytidine → CMP + dGDP | cytosol | 2.7.1.48 | - | -

Subsystem: Pyrimidine metabolism